Propanoate degradation in Rhodothermus marinus DSM 4252

Class: Organic acid metabolism. Proteins placed by automatic annotation (unreviewed entries).

Member: methylisocitrate lyase (EC 4.1.3.30). Genes: Rmar_0101 (D0MCQ0)
  (2S,3R)-3-hydroxybutane-1,2,3-tricarboxylate = pyruvate + succinate [RHEA:16809]
